Pathway: Novobiocin biosynthesis - Photobacterium piscicola
KEGG pathway ppil00401
Organism: Photobacterium piscicola (Prokaryotes > Bacteria > other Gammaproteobacteria > Photobacterium)
Derived from the reference map by orthology, which does not show that the pathway is active here.
Only part of this genome's gene assignments is listed here.
Class: Metabolism > Biosynthesis of other secondary metabolites

Reactions
- L-Tyrosine <=> 3-(4-Hydroxyphenyl)pyruvate. L-Tyrosine + 2-Oxoglutarate <=> 3-(4-Hydroxyphenyl)pyruvate + L-Glutamate (R00734, EC 2.6.1.9). Catalysed by histidinol-phosphate aminotransferase: hisC (ACJZU6_11440).
- Prephenate => 3-(4-Hydroxyphenyl)pyruvate. Prephenate + NAD+ <=> 3-(4-Hydroxyphenyl)pyruvate + CO2 + NADH + H+ (R01728, EC 1.3.1.12). Catalysed by chorismate mutase / prephenate dehydrogenase: tyrA (ACJZU6_04485).
